Organism: Seonamhaeicola S2-3, genome GCF_001971785.1 (Bacteroidota); 13 of 16 orthologous groups of one pathway present.

- GltA, Citrate synthase (COG0372; EC 2.3.3.16): BWZ22_RS03440 (WP_076698004.1, 428 aa)
  oxaloacetate + acetyl-CoA + H2O = citrate + CoA + H(+)
- AcnA, Aconitase A (COG1048; EC 4.2.1.3): BWZ22_RS00510 (WP_076697112.1, 755 aa)
  citrate = D-threo-isocitrate
- AcnB, Aconitase B (COG1049; EC 4.2.1.3): BWZ22_RS00525 (WP_076697119.1, 925 aa)
  citrate = D-threo-isocitrate
- IcdM, Isocitrate dehydrogenase (COG2838; EC 1.1.1.42): BWZ22_RS00565 (WP_076697138.1, 736 aa)
  D-threo-isocitrate + NADP(+) = 2-oxoglutarate + CO2 + NADPH
- LeuB, Isocitrate dehydrogenase (COG0473; EC 1.1.1.42): BWZ22_RS09370 (WP_076699577.1, 370 aa), BWZ22_RS14470 (WP_076701248.1, 351 aa)
  D-threo-isocitrate + NADP(+) = 2-oxoglutarate + CO2 + NADPH
- SucA, 2-oxoglutarate dehydrogenase complex, dehydrogenase (E1) component (COG0567; EC 1.2.4.2): BWZ22_RS05515 (WP_076698529.1, 912 aa)
  N(6)-[(R)-lipoyl]-L-lysyl-[protein] + 2-oxoglutarate + H(+) = N(6)-[(R)-S(8)-succinyldihydrolipoyl]-L-lysyl-[protein] + CO2
- SucD, Succinyl-CoA synthetase, alpha subunit (COG0074; EC 6.2.1.5): BWZ22_RS14580 (WP_076701298.1, 290 aa)
  succinate + ATP + CoA = succinyl-CoA + ADP + phosphate
- SucC, Succinyl-CoA synthetase, beta subunit (COG0045; EC 6.2.1.5): BWZ22_RS01150 (WP_076697389.1, 396 aa)
  succinate + ATP + CoA = succinyl-CoA + ADP + phosphate
- SdhA, Succinate dehydrogenase, flavoprotein subunit (COG1053; EC 1.3.5.1): BWZ22_RS05355 (WP_076698484.1, 671 aa), BWZ22_RS12115 (WP_076700298.1, 601 aa)
  a quinone + succinate = fumarate + a quinol
- SdhB/FrdB, Succinate dehydrogenase, Fe-S protein subunit (COG0479; EC 1.3.5.1): BWZ22_RS05350 (WP_076702305.1, 247 aa)
  a quinone + succinate = fumarate + a quinol
- FumC, Fumarase hydratase, class II (COG0114; EC 4.2.1.2): BWZ22_RS15025 (WP_076701504.1, 465 aa)
  (S)-malate = fumarate + H2O
- Mdh, Malate dehydrogenase (COG0039; EC 1.1.1.37): BWZ22_RS04410 (WP_076698259.1, 308 aa)
  (S)-malate + NAD(+) = oxaloacetate + NADH + H(+)
- AllD, Malate dehydrogenase (COG2055; EC 1.1.1.37): BWZ22_RS15620 (WP_198027630.1, 362 aa)
  (S)-malate + NAD(+) = oxaloacetate + NADH + H(+)
Not found in this genome: Icd (COG0538), TtdA (COG1951), FumA (COG1838)

Pathway or system: TCA cycle.
